Metabolic network seed_Opt71421_1 of Haemophilus influenzae (strain ATCC 51907 / DSM 11121 / KW20 / Rd): one group of reactions.

- O-Phospho-4-hydroxy-L-threonine:2-oxoglutarate aminotransferase (rxn03445): 2-oxoglutarate + 4-(phosphooxy)-L-threonine <=> (R)-3-hydroxy-2-oxo-4-phosphooxybutanoate + L-glutamate [cytoplasm]. Genes: peg.1120
- N-Succinyl-L-2,6-diaminoheptanedioate:2-oxoglutarate amino-transferase (rxn03087): 2-oxoglutarate + N-succinyl-(2S,6S)-2,6-diaminopimelate <=> (S)-2-succinylamino-6-oxoheptanedioate + L-glutamate [cytoplasm]
- L-Phenylalanine:2-oxoglutarate aminotransferase (rxn00493): 2-oxoglutarate + L-phenylalanine <=> 3-phenylpyruvate + L-glutamate [cytoplasm]. Genes: peg.444
- L-tyrosine:2-oxoglutarate aminotransferase (rxn00527): 2-oxoglutarate + L-tyrosine <=> 3-(4-hydroxyphenyl)pyruvate + L-glutamate [cytoplasm]. Genes: peg.444
- L-glutamine:D-fructose-6-phosphate isomerase (deaminating) (rxn00555): beta-D-fructose 6-phosphate + L-glutamine <=> alpha-D-glucosamine 6-phosphate + L-glutamate [cytoplasm]. Genes: peg.403
- L-arogenate:2-oxoglutarate aminotransferase (rxn01270): L-aspartate + prephenate <=> oxaloacetate + L-arogenate [cytoplasm]. Genes: peg.1119
- 4-Hydroxy-L-glutamate:2-oxoglutarate aminotransferase (rxn02339): 4-hydroxy-2-oxoglutarate + L-glutamate <=> 2-oxoglutarate + (4S)-4-hydroxy-L-glutamate [cytoplasm]. Genes: peg.1533
- S-Adenosyl-L-methionine:8-amino-7-oxononanoate aminotransferase (rxn02312): (7R,8S)-7,8-diammoniononanoate + S-adenosyl-4-methylsulfanyl-2-oxobutanoate <=> S-adenosyl-L-methionine + (8S)-8-amino-7-oxononanoate [cytoplasm]. Genes: peg.1481
- 3-Phosphoserine:2-oxoglutarate aminotransferase (rxn02914): O-phospho-L-serine + 2-oxoglutarate <=> 3-phosphooxypyruvate + L-glutamate [cytoplasm]. Genes: peg.1120
- L-Isoleucine:2-oxoglutarate aminotransferase (rxn01575): (S)-3-methyl-2-oxopentanoate + L-glutamate <=> L-isoleucine + 2-oxoglutarate [cytoplasm]. Genes: peg.1140
- L-Aspartate:2-oxoglutarate aminotransferase (rxn00260): L-aspartate + 2-oxoglutarate <=> oxaloacetate + L-glutamate [cytoplasm]. Genes: peg.1533
- L-Leucine:2-oxoglutarate aminotransferase (rxn00806): L-leucine + 2-oxoglutarate <=> 4-methyl-2-oxopentanoate + L-glutamate [cytoplasm]. Genes: peg.1140
- chorismate:L-glutamine aminotransferase (rxn01257): 4-amino-4-deoxychorismate + L-glutamate <=> chorismate + L-glutamine [cytoplasm]. Genes: peg.1122 and peg.1324
- L-Alanine:glyoxylate aminotransferase (rxn00272): L-alanine + glyoxylate <=> pyruvate + glycine [cytoplasm]
- 5-Amino-2-oxopentanoate:2-oxoglutarate aminotransferase (rxn02320): 2-oxoglutarate + L-histidinol phosphate <=> 3-(imidazol-4-yl)-2-oxopropyl phosphate + L-glutamate [cytoplasm]. Genes: peg.444
- L-Valine:2-oxoglutarate aminotransferase (rxn00903): L-valine + 2-oxoglutarate <=> 3-methyl-2-oxobutanoate + L-glutamate [cytoplasm]. Genes: peg.1140

Group: Transferases: transferring nitrogenous groups (EC 2.6)
